Carbon fixation in photosynthetic organisms - Bacteroides ovatus
KEGG pathway boa00710
Organism: Bacteroides ovatus (Prokaryotes > Bacteria > Bacteroidota > Bacteroides)
The steps and any description are KEGG's general ones. This genome's genes are matched to them by orthology.
Class: Metabolism > Energy metabolism

CAM (Crassulacean acid metabolism), light (module M00169, complete in this genome)
1) (S)-Malate <=> Pyruvate + CO2. (S)-Malate + NADP+ <=> Pyruvate + CO2 + NADPH + H+ (R00216, EC 1.1.1.40). Catalysed by malate dehydrogenase (oxaloacetate-decarboxylating)(NADP+): maeB (Bovatus_02022).
2) Pyruvate => Phosphoenolpyruvate. ATP + Pyruvate + Orthophosphate <=> AMP + Phosphoenolpyruvate + Diphosphate (R00206, EC 2.7.9.1). Catalysed by pyruvate, orthophosphate dikinase: ppdK (Bovatus_01065).

Reductive pentose phosphate cycle (Calvin cycle) (module M00165, partly present)
1) CO2 + D-Ribulose 1,5-bisphosphate => 3-Phospho-D-glycerate. Reaction R00024. No gene is listed for this step.
2) 3-Phospho-D-glycerate => 3-Phospho-D-glyceroyl phosphate. ATP + 3-Phospho-D-glycerate <=> ADP + 3-Phospho-D-glyceroyl phosphate (R01512, EC 2.7.2.3). Catalysed by phosphoglycerate kinase: pgk (Bovatus_01752).
3) 3-Phospho-D-glyceroyl phosphate => D-Glyceraldehyde 3-phosphate. D-Glyceraldehyde 3-phosphate + Orthophosphate + NAD+ <=> 3-Phospho-D-glyceroyl phosphate + NADH + H+ (R01061, EC 1.2.1.12). Catalysed by glyceraldehyde 3-phosphate dehydrogenase (phosphorylating): gapA (Bovatus_04530).
4) D-Glyceraldehyde 3-phosphate <=> Glycerone phosphate (R01015, EC 5.3.1.1). Catalysed by triosephosphate isomerase (TIM): tpiA (Bovatus_04046).
5) D-Glyceraldehyde 3-phosphate + Glycerone phosphate => D-Fructose 1,6-bisphosphate. D-Fructose 1,6-bisphosphate <=> Glycerone phosphate + D-Glyceraldehyde 3-phosphate (R01068, EC 4.1.2.13). Catalysed by fructose-bisphosphate aldolase, class II: fda (Bovatus_01772); fructose-bisphosphate aldolase, class I: fbaB (Bovatus_01713).
6) D-Fructose 1,6-bisphosphate => D-Fructose 6-phosphate. D-Fructose 1,6-bisphosphate + H2O <=> D-Fructose 6-phosphate + Orthophosphate (R00762, EC 3.1.3.11). Catalysed by fructose-1,6-bisphosphatase III: fbp (Bovatus_00349).
7) D-Fructose 6-phosphate + D-Glyceraldehyde 3-phosphate <=> D-Erythrose 4-phosphate + D-Xylulose 5-phosphate (R01067, EC 2.2.1.1). Catalysed by transketolase: tkt (Bovatus_00204).
8) D-Erythrose 4-phosphate + Glycerone phosphate => Sedoheptulose 1,7-bisphosphate. Sedoheptulose 1,7-bisphosphate <=> Glycerone phosphate + D-Erythrose 4-phosphate (R01829, EC 4.1.2.13). Catalysed by fructose-bisphosphate aldolase, class II: fda; fructose-bisphosphate aldolase, class I: fbaB.
9) From the product of step 7: D-Erythrose 4-phosphate + D-Fructose 6-phosphate => Sedoheptulose 7-phosphate + D-Glyceraldehyde 3-phosphate. Sedoheptulose 7-phosphate + D-Glyceraldehyde 3-phosphate <=> D-Erythrose 4-phosphate + D-Fructose 6-phosphate (R08575, EC 2.2.1.2). Catalysed by transaldolase: tal (Bovatus_01712).
10) From the product of step 8: Sedoheptulose 1,7-bisphosphate => Sedoheptulose 7-phosphate. Reaction R01845. No gene is listed for this step.
11) Sedoheptulose 7-phosphate + D-Glyceraldehyde 3-phosphate <=> D-Ribose 5-phosphate + D-Xylulose 5-phosphate (R01641, EC 2.2.1.1). Catalysed by transketolase: tkt.
12) D-Ribose 5-phosphate <=> D-Ribulose 5-phosphate (R01056, EC 5.3.1.6). Catalysed by ribose 5-phosphate isomerase A: rpiA (Bovatus_02059); ribose 5-phosphate isomerase B: rpiB (Bovatus_00203).
13) From the product of step 11: D-Xylulose 5-phosphate => D-Ribulose 5-phosphate. D-Ribulose 5-phosphate <=> D-Xylulose 5-phosphate (R01529, EC 5.1.3.1). Catalysed by ribulose-phosphate 3-epimerase: rpe (Bovatus_04090).
14) D-Ribulose 5-phosphate => D-Ribulose 1,5-bisphosphate. Reaction R01523. No gene is listed for this step.

Further reactions
Oxaloacetate => (S)-Malate. (S)-Malate + NAD+ <=> Oxaloacetate + NADH + H+ (R00342, EC 1.1.1.37). Catalysed by malate dehydrogenase: mdh_1 (Bovatus_02656), mdh_2 (Bovatus_04024).
Oxaloacetate => Phosphoenolpyruvate. ATP + Oxaloacetate <=> ADP + Phosphoenolpyruvate + CO2 (R00341, EC 4.1.1.49). Catalysed by phosphoenolpyruvate carboxykinase (ATP): pckA (Bovatus_02855).

Modules complete in this genome
CAM (Crassulacean acid metabolism), light (M00169)
